Predicted complex RBM17-SCAF8
Organism: Homo sapiens
Complex Portal accession: CPX-18832

Components:
RBM17 (Splicing factor 45, UniProt Q96I25)
SCAF8 (SR-related and CTD-associated factor 8, UniProt Q9UPN6)

hu.MAP: huMAP3_08230.1
Evidence: machine learning method evidence used in automatic assertion (ECO:0008004)